Organism: Oropetium thomaeum
Source: MapMan bin assignment (PLAZA 5.0)

Genes assigned to this bin (1):
- Ot_Chr2_g06700

MapMan bin: Protein biosynthesis > mRNA quality control > NGD No-Go Decay > Ribosome-associated Quality Control (RQC) complex > component RQC1
Identifier: 17.3.3.2.2
Parent bin: Protein biosynthesis > mRNA quality control > NGD No-Go Decay > Ribosome-associated Quality Control (RQC) complex
